Coenzyme metabolism > chlorophyll metabolism > chlorophyll biosynthesis > de novo phytyl-diphosphate biosynthesis > geranylgeranyl reductase (CHLP)
Salvia bowleyana, MapMan bin assignment (PLAZA 5.0)

Identifier: 7.13.1.8.1
Parent bin: Coenzyme metabolism > chlorophyll metabolism > chlorophyll biosynthesis > de novo phytyl-diphosphate biosynthesis

Genes assigned to this bin (2):
- SalBow5G1517
- SalBow5G3430
